MapMan bin: RNA processing > organelle machinery > post-transcriptional gene expression regulation > plastidial transcript stability factor (HCF152)
Species: Lolium perenne
Database: MapMan bin assignment (PLAZA 5.0)
Identifier: 16.11.5.4
Parent bin: RNA processing > organelle machinery > post-transcriptional gene expression regulation

Genes assigned to this bin (1):
- V3.Lp_chr5_0G9386
